# Homologous recombination - Sediminibacterium planctonicum
KEGG pathway sedt03440
Organism: Sediminibacterium planctonicum (Prokaryotes > Bacteria > Bacteroidota > Sediminibacterium)
Derived from the reference map by orthology, which does not show that the pathway is active here.
Class: Genetic Information Processing > Replication and repair

Genes
  recJ (TEGAF0_11960): single-stranded-DNA-specific exonuclease RecJ [K07462; EC 3.1.-.-]
  TEGAF0_16860: single-stranded DNA-binding protein [K03111]
  ssb-2 (TEGAF0_22510): single-stranded DNA-binding protein [K03111]
  recF (TEGAF0_04900): DNA replication and repair protein RecF [K03629]
  recR (TEGAF0_17310): recombination protein RecR [K06187]
  recA (TEGAF0_20380): protein RecA [K03553]
  polA (TEGAF0_20300): DNA polymerase I [K02335; EC 2.7.7.7]
  ruvA (TEGAF0_26790): Holliday junction ATP-dependent DNA helicase RuvA [K03550]
  ruvB (TEGAF0_14820): Holliday junction ATP-dependent DNA helicase RuvB [K03551; EC 5.6.2.4]
  ruvC (TEGAF0_14980): crossover junction endodeoxyribonuclease RuvC [K01159; EC 3.1.21.10]
  recG (TEGAF0_01300): ATP-dependent DNA helicase RecG [K03655; EC 5.6.2.4]
  dnaE (TEGAF0_05500): DNA-directed DNA polymerase [K02337; EC 2.7.7.7]
  dnaN (TEGAF0_20590): DNA polymerase III subunit beta [K02338; EC 2.7.7.7]
  TEGAF0_23370: DNA polymerase III subunit gamma/tau [K02343; EC 2.7.7.7]
  TEGAF0_02150: DNA polymerase III subunit delta [K02340; EC 2.7.7.7]
  TEGAF0_07320: DNA polymerase III subunit epsilon [K02342; EC 2.7.7.7]
  priA (TEGAF0_09550): primosomal protein N' [K04066; EC 5.6.2.4]
